Pathway: Nicotinate and nicotinamide metabolism - Peredibacter sp. HCB2-198
KEGG pathway perd00760
Organism: Peredibacter sp. HCB2-198
Genes are placed on KEGG's reference pathway by orthology. The organism may not use every step.
Only part of this genome's gene assignments is listed here.
Class: Metabolism > Metabolism of cofactors and vitamins

Reactions
Deamino-NAD+ => NAD+. ATP + Deamino-NAD+ + L-Glutamine + H2O <=> AMP + Diphosphate + NAD+ + L-Glutamate (R00257, EC 6.3.5.1). Catalysed by NAD+ synthase (glutamine-hydrolysing): nadE (ACJVC5_09520).
